Dimethylallyl diphosphate biosynthesis in Alkalithermobacter paradoxus

Class: Isoprenoid biosynthesis. Proteins placed by automatic annotation (unreviewed entries).

Sub-pathway: dimethylallyl diphosphate from (2E)-4-hydroxy-3-methylbutenyl diphosphate
Step 1 of 1: 4-hydroxy-3-methylbut-2-enyl diphosphate reductase (EC 1.17.7.4). Genes: ispH (CLOTH_04820, A0A1V4IBA4)
  dimethylallyl diphosphate + 2 oxidized [2Fe-2S]-[ferredoxin] + H2O = (2E)-4-hydroxy-3-methylbut-2-enyl diphosphate + 2 reduced [2Fe-2S]-[ferredoxin] + 2 H(+) [RHEA:24825]
  isopentenyl diphosphate + 2 oxidized [2Fe-2S]-[ferredoxin] + H2O = (2E)-4-hydroxy-3-methylbut-2-enyl diphosphate + 2 reduced [2Fe-2S]-[ferredoxin] + 2 H(+) [RHEA:24488]
